A KEGG organism pathway
Organism: Bufo gargarizans (Asiatic toad) (Eukaryotes > Animals > Amphibians > Anura)
Genes are placed on KEGG's reference pathway by orthology. The organism may not use every step.

[Reaction sequence 1]
1) Ammonia => Carbamoyl phosphate. 2 ATP + Ammonia + CO2 + H2O <=> 2 ADP + Orthophosphate + Carbamoyl phosphate (R00149, EC 6.3.4.16). Catalysed by carbamoyl-phosphate synthase (ammonia): CPS1 (122945871).
2) Carbamoyl phosphate + L-Ornithine => L-Citrulline. Carbamoyl phosphate + L-Ornithine <=> Orthophosphate + L-Citrulline (R01398, EC 2.1.3.3). Catalysed by ornithine carbamoyltransferase: OTC (122932301).
3) L-Citrulline + L-Aspartate => N-(L-Arginino)succinate. ATP + L-Citrulline + L-Aspartate <=> AMP + Diphosphate + N-(L-Arginino)succinate (R01954, EC 6.3.4.5). Catalysed by argininosuccinate synthase: ASS1 (122919944).
4) N-(L-Arginino)succinate => L-Arginine + Fumarate. N-(L-Arginino)succinate <=> Fumarate + L-Arginine (R01086, EC 4.3.2.1). Catalysed by argininosuccinate lyase: ASL (122931645).
5) L-Arginine => L-Ornithine + Urea. L-Arginine + H2O <=> L-Ornithine + Urea (R00551, EC 3.5.3.1). Catalysed by arginase: ARG2 (122921929), ARG1 (122933763).

[Reaction sequence 2 (genes listed for only part of it)]
1) Ammonia => L-Glutamine. ATP + L-Glutamate + Ammonia <=> ADP + Orthophosphate + L-Glutamine (R00253, EC 6.3.1.2). Catalysed by glutamine synthetase: GLUL (122943095), 122929651, 122946342.
2) L-Glutamine => Carbamoyl phosphate. 2 ATP + L-Glutamine + HCO3- + H2O <=> 2 ADP + Orthophosphate + L-Glutamate + Carbamoyl phosphate (R00575, EC 6.3.5.5). Catalysed by carbamoyl-phosphate synthase / aspartate carbamoyltransferase / dihydroorotase: CAD (122934160), 122923352.
3) Carbamoyl phosphate => L-Citrulline. Reaction R01398 (OTC), as in step 2 of reaction sequence 1.
4) L-Citrulline => N-(L-Arginino)succinate. Reaction R01954 (ASS1), as in step 3 of reaction sequence 1.
5) N-(L-Arginino)succinate => L-Arginine. Reaction R01086 (ASL), as in step 4 of reaction sequence 1.
6) L-Arginine => CO2 + Ammonia. Reaction R13308. No gene is listed for this step.

[Further reactions]
  L-Glutamate => N-Acetyl-L-glutamate. Acetyl-CoA + L-Glutamate <=> CoA + N-Acetyl-L-glutamate (R00259, EC 2.3.1.1). Catalysed by N-acetylglutamate synthase: NAGS (122941771).
  N-Acetylornithine => L-Ornithine. N-Acetylornithine + H2O <=> Acetate + L-Ornithine (R00669, EC 3.5.1.14). Catalysed by aminoacylase: ACY1 (122943534).
  L-Glutamate <=> Ammonia. L-Glutamate + NAD+ + H2O <=> 2-Oxoglutarate + Ammonia + NADH + H+ (R00243, EC 1.4.1.3). Catalysed by glutamate dehydrogenase (NAD(P)+): GLUD1 (122940292).
  L-Glutamate <=> Ammonia. L-Glutamate + NADP+ + H2O <=> 2-Oxoglutarate + Ammonia + NADPH + H+ (R00248, EC 1.4.1.3). Catalysed by glutamate dehydrogenase (NAD(P)+): GLUD1.
  L-Arginine <=> L-Citrulline. 2 L-Arginine + 4 Oxygen + 3 NADPH + 3 H+ <=> 2 Nitric oxide + 2 L-Citrulline + 3 NADP+ + 4 H2O (R00557, EC 1.14.13.39). Catalysed by nitric-oxide synthase, brain: NOS1 (122935037); nitric-oxide synthase, inducible: 122930441, 122931705; nitric-oxide synthase, endothelial: 122938595, 122938785.
  L-Glutamine => Ammonia. L-Glutamine + H2O <=> L-Glutamate + Ammonia (R00256, EC 3.5.1.2, 6.3.5.5). Catalysed by glutaminase: GLS (122944697), GLS2 (122933385); carbamoyl-phosphate synthase / aspartate carbamoyltransferase / dihydroorotase: CAD, 122923352.
  2-Oxoglutarate => L-Glutamate. L-Alanine + 2-Oxoglutarate <=> Pyruvate + L-Glutamate (R00258, EC 2.6.1.2). Catalysed by alanine transaminase: 122937768, 122939645, GPT2 (122920751).
  2-Oxoglutarate => L-Glutamate. L-Aspartate + 2-Oxoglutarate <=> Oxaloacetate + L-Glutamate (R00355, EC 2.6.1.1). Catalysed by aspartate aminotransferase, cytoplasmic: 122929253, 122926469, GOT1 (122941396); aspartate aminotransferase, mitochondrial: GOT2 (122920415).

[Compounds on the reference map, across all species]
CO2; Ammonia; L-Glutamate; 2-Oxoglutarate; L-Aspartate; L-Arginine; L-Glutamine; L-Ornithine; Urea; Fumarate; Carbamoyl phosphate; L-Citrulline; N-Acetylornithine; N-Acetyl-L-glutamate; Urea-1-carboxylate; N-Acetyl-L-glutamate 5-semialdehyde; N-(L-Arginino)succinate; N-Acetyl-L-glutamate 5-phosphate; N-Acetyl-L-citrulline; LysW-L-glutamate; LysW-L-glutamyl 5-phosphate; LysW-L-glutamate 5-semialdehyde; LysW-L-ornithine

Name of this pathway: Arginine biosynthesis - Bufo gargarizans (Asiatic toad)
KEGG pathway bgar00220
Class: Metabolism > Amino acid metabolism

[Modules complete in this genome]
  Urea cycle (M00029)
  Arginine biosynthesis, ornithine => arginine (M00844)

[Related pathways]
  Citrate cycle (TCA cycle); Pyrimidine metabolism; Alanine, aspartate and glutamate metabolism; Arginine and proline metabolism; D-Amino acid metabolism; Nitrogen metabolism
